# Phototransduction - fly - Pseudochaenichthys georgianus (South Georgia icefish)
KEGG pathway pgeo04745
Organism: Pseudochaenichthys georgianus (South Georgia icefish) (Eukaryotes > Animals > Fishes > other Teleostei)
Genes are placed on KEGG's reference pathway by orthology. The organism may not use every step.
Class: Organismal Systems > Sensory system

Phototransduction is the process that converts the signal of light (photons) into a change of membrane potential in photoreceptor cells. Drosophila visual signaling is initiated with the activation of rhodopsin by light. Rhodopsin is composed of a protein, opsin, covalently linked to a chromophore, 3-hydroxy-11-cis-retinal. Upon absorption of a light photon the chromophore is isomerized from the 11-cis to the all-trans configuration which induces a structural change that activates the opsin. This photoconversion activates heterotrimeric Gq protein via GTP-GDP exchange, releasing the G(alpha)q subunit. G(alpha)q activates PLC, generating InsP3 and DAG from PIP2. DAG may further release polyunsaturated fatty acids (PUFAs) via action of DAG lipase. This reaction leads to the opening of cation-selective channels (trp and trpl genes) and causes the depolarization of the photoreceptor cells. The transduction proteins rhodopsin, G(alpha)q, PLC, PKC, TRP, and TRPL are coordinated by a polymer of INAD scaffold proteins.

[Interactions and regulation (reference wiring, genes placed by orthology)]
* calm1b group (calm1b, calm3a, calm2a, calml4a, calm1a) binds myo3a/myo3b.
* myo3a/myo3b binds actb1 group (actb1, 117451022 [ACTB_G1], 117451156 [ACTB_G1], 117451232 [ACTB_G1], 117451766 [ACTB_G1], 117451768 [ACTB_G1], 117451874 [ACTB_G1]).
* gng13a/117452051 [GNAQ] activates plcb1l group (plcb1l, plcb3, plcb2, 117439770 [PLCB], 117459268 [PLCB]).
* plcb1l group activates Diacylglycerol and D-myo-Inositol 1,4,5-trisphosphate.
* Diacylglycerol activates prkcaa/prkcab.
* prkcaa/prkcab activates trpc4b/117458510 [TRPC4] by phosphorylation.
* D-myo-Inositol 1,4,5-trisphosphate activates itpr1b/117446722 [ITPR1].
* Arachidonate activates trpc4b/117458510 [TRPC4].
* Calcium cation activates prkcaa/prkcab.
* Calcium cation binds calm1b group.
* Calcium cation acts indirectly on trpc4b/117458510 [TRPC4].

[Genes]
* calm1b (117439614): calmodulin-1 [K02183]
* calm3a (117457209): calmodulin 3a (phosphorylase kinase, delta) [K02183]
* calm2a (117459564): calmodulin 2a (phosphorylase kinase, delta) [K02183]
* calml4a (117464667): calmodulin-like protein 4a [K02183]
* calm1a (117467589): calmodulin-1a [K02183]
* prkcaa (117441773): protein kinase C, alpha, a [K02677; EC 2.7.11.13]
* prkcab (117451160): protein kinase C alpha type isoform X1 [K02677; EC 2.7.11.13]
* camk2d2 (117445402): calcium/calmodulin-dependent protein kinase type II delta 2 chain isoform X1 [K04515; EC 2.7.11.17]
* camk2b1 (117452276): calcium/calmodulin-dependent protein kinase (CaM kinase) II beta 1 isoform X1 [K04515; EC 2.7.11.17]
* camk2b2 (117456043): calcium/calmodulin-dependent protein kinase type II subunit beta isoform X1 [K04515; EC 2.7.11.17]
* camk2g2 (117459664): calcium/calmodulin-dependent protein kinase type II delta chain isoform X1 [K04515; EC 2.7.11.17]
* camk2d1 (117463328): calcium/calmodulin-dependent protein kinase type II delta 1 chain isoform X1 [K04515; EC 2.7.11.17]
* 117464452: calcium/calmodulin-dependent protein kinase type II subunit gamma isoform X1 [K04515; EC 2.7.11.17]
* gng13a (117448157): guanine nucleotide-binding protein G(I)/G(S)/G(O) subunit gamma-13 [K04547]
* 117452051: guanine nucleotide-binding protein G(q) subunit alpha [K04634]
* itpr1b (117446472): inositol 1,4,5-trisphosphate receptor type 1 [K04958]
* 117446722: inositol 1,4,5-trisphosphate receptor type 1 isoform X1 [K04958]
* trpc4b (117457238): transient receptor potential cation channel subfamily C member 4 [K04967]
* 117458510: transient receptor potential cation channel subfamily C member 4 [K04967]
* actb1 (117447644): actin, cytoplasmic 1 [K05692]
* 117451022: actin, cytoplasmic 1-like [K05692]
* 117451156: actin, cytoplasmic 1-like [K05692]
* 117451232: actin, cytoplasmic 1-like [K05692]
* 117451766: actin, cytoplasmic 1 [K05692]
* 117451768: actin, cytoplasmic 1-like [K05692]
* 117451874: actin, cytoplasmic 3 [K05692]
* 117439770: 1-phosphatidylinositol 4,5-bisphosphate phosphodiesterase beta-4-like isoform X1 [K05858; EC 3.1.4.11]
* plcb1l (117440025): 1-phosphatidylinositol 4,5-bisphosphate phosphodiesterase beta-1 isoform X1 [K05858; EC 3.1.4.11]
* 117459268: 1-phosphatidylinositol 4,5-bisphosphate phosphodiesterase beta-1-like [K05858; EC 3.1.4.11]
* plcb3 (117463549): 1-phosphatidylinositol 4,5-bisphosphate phosphodiesterase beta-3 isoform X1 [K05858; EC 3.1.4.11]
* plcb2 (117467860): 1-phosphatidylinositol 4,5-bisphosphate phosphodiesterase beta-2 [K05858; EC 3.1.4.11]
* myo3a (117465466): myosin-IIIa isoform X1 [K08834; EC 2.7.11.1]
* myo3b (117466187): myosin-IIIb isoform X1 [K08834; EC 2.7.11.1]
* daglb (117464704): sn1-specific diacylglycerol lipase [K13806; EC 3.1.1.116]
* dagla (117467186): sn1-specific diacylglycerol lipase [K13806; EC 3.1.1.116]
* ppef2a (117452289): serine/threonine-protein phosphatase with EF-hands [K13807; EC 3.1.3.16]
* 117456584: serine/threonine-protein phosphatase with EF-hands [K13807; EC 3.1.3.16]
* 117456635: serine/threonine-protein phosphatase with EF-hands [K13807; EC 3.1.3.16]
* ppef1 (117461753): serine/threonine-protein phosphatase with EF-hands [K13807; EC 3.1.3.16]
